Organism: Glycine max
Source: MapMan bin assignment (PLAZA 5.0)

Genes assigned to this bin (3):
- LOC100781238 (ent-kaurenoic acid oxidase 2)
- LOC100775911 (beta-amyrin 11-oxidase)
- LOC100813185 (ent-kaurenoic acid oxidase 2)

MapMan bin: Phytohormone action > gibberellin > biosynthesis > ent-kaurene oxidase
Identifier: 11.6.1.3
Parent bin: Phytohormone action > gibberellin > biosynthesis
